# Amino acid metabolism > biosynthesis > pyruvate family > pyruvate-derived amino acids > acetolactate synthase complex > regulatory subunit

Organism: Ananas comosus
Source: MapMan bin assignment (PLAZA 5.0)

Genes assigned to this bin (1):
- LOC109726299 (acetolactate synthase small subunit 2, chloroplastic-like)

Identifier: 4.1.3.2.1.2
Parent bin: Amino acid metabolism > biosynthesis > pyruvate family > pyruvate-derived amino acids > acetolactate synthase complex
